A KEGG organism pathway
Organism: Clostridium chauvoei (Prokaryotes > Bacteria > Clostridia > Clostridium)
The steps and any description are KEGG's general ones. This genome's genes are matched to them by orthology.

Interactions and regulation (reference wiring, genes placed by orthology):
* Key: -> activation, -| inhibition, => induced expression, =| repressed expression, --- binding, -+- dissociation, ..> indirect effect, -/- lost interaction, ... state change.
* Orthophosphate is linked to the complex of BTM20_06490 [pstB] + BTM20_06485 [pstA] + BTM20_06480 [pstC] + BTM20_06475 [pstS] (relation type not given)
* 4-Amino-5-hydroxymethyl-2-methylpyrimidine/N-Formyl-4-amino-5-aminomethyl-2-methylpyrimidine is linked to the complex of BTM20_02285 [thiZ] + BTM20_02300 [thiY] (relation type not given)
* Sodium cation is linked to the complex of BTM20_00310 [natA] + BTM20_00305 [natB] (relation type not given)
* Spermidine/Putrescine is linked to the complex of BTM20_05570 [potA] + BTM20_05565 [potB] + BTM20_05560 [potC] + BTM20_04535 [potD]/BTM20_05555 [potD] (relation type not given)
* Fe3+ is linked to the complex of BTM20_07115 [afuC] + BTM20_04375 [afuB]/BTM20_07110 [afuB] + BTM20_07105 [afuA] (relation type not given)
* Molybdate is linked to the complex of BTM20_07705 [modB] + BTM20_07710 [modA] (relation type not given)
* L-Arginine/L-Lysine/L-Histidine is linked to the complex of BTM20_02425 [artP] + BTM20_02430 [artQ] + glnQ (relation type not given)
* Maltose/Maltodextrin is linked to BTM20_03755 [msmX] (relation type not given)
* Betaine/Choline/L-Proline is linked to the complex of BTM20_02275 [opuA] + BTM20_02270 [opuC] (relation type not given)
* Galactose oligosaccharide/Cyclomaltodextrin/Maltodextrin is linked to BTM20_03755 [msmX] (relation type not given)
* Bacitracin is linked to the complex of BTM20_03375 [braD] + BTM20_03380 [braE] (relation type not given)
* Melibiose/Raffinose/Isomaltotriose is linked to BTM20_03755 [msmX] (relation type not given)
* Mannitol/D-Sorbitol is linked to BTM20_03755 [msmX] (relation type not given)
* D-Methionine is linked to the complex of BTM20_10805 [metN] + BTM20_10800 [metI] + BTM20_10795 [metQ] (relation type not given)
* Sucrose/Maltose/alpha,alpha-Trehalose is linked to BTM20_03755 [msmX] (relation type not given)
* Aldotetraouronic acid is linked to the complex of BTM20_02675 [lplC] + BTM20_02670 [lplB] + BTM20_02690 [lplA]/BTM20_02710 [lplA] (relation type not given)
* Oligopeptide is linked to the complex of BTM20_08565 [oppF] + BTM20_08570 [oppD] + BTM20_08575 [oppC] + BTM20_08580 [oppB] + BTM20_08560 [oppA]/BTM20_12520 [oppA] (relation type not given)
* N-Acetyl-D-glucosamine is linked to the complex of BTM20_01510 [ngcG] + BTM20_01505 [ngcF] + BTM20_01520 [ngcE] (relation type not given)
* Cellobiose is linked to BTM20_03755 [msmX] (relation type not given)
* alpha-1,5-L-Arabinobiose/alpha-1,5-L-Arabinotriose/alpha-1,5-L-Arabinotetraose is linked to BTM20_03755 [msmX] (relation type not given)
* Chitobiose is linked to BTM20_03755 [msmX] (relation type not given)
* D-Glucose/D-Mannose is linked to BTM20_03755 [msmX] (relation type not given)
* Adenosine/Inosine/Uridine is linked to the complex of BTM20_04260 [bmpA] + BTM20_04285 [nupC] + BTM20_04275 [nupA] + BTM20_04280 [nupB] (relation type not given)
* Zinc cation is linked to the complex of BTM20_04775 [znuC] + BTM20_04770 [znuB] + BTM20_11820 [znuA] (relation type not given)
* Methyl beta-D-galactoside is linked to the complex of BTM20_08365 [mglA] + BTM20_08360 [mglC] + BTM20_08340 [mglB]/BTM20_08370 [mglB] (relation type not given)
* AI-2/D-Ribose/D-Xylose is linked to the complex of BTM20_07230 [rbsA]/BTM20_04215 [rbsA] + BTM20_04220 [rbsC]/BTM20_07235 [rbsC] + BTM20_04225 [rbsB]/BTM20_07240 [rbsB] (relation type not given)
* Cobalt ion is linked to the complex of BTM20_06155 [cbiQ] + BTM20_06145 [cbiM] + BTM20_06150 [cbiN] (relation type not given)
* Nickel is linked to the complex of BTM20_06155 [cbiQ] + BTM20_06145 [cbiM] (relation type not given)
* Biotin is linked to BTM20_01525 [bioY] (relation type not given)
* Biotin is linked to the complex of BTM20_09990 [ecfT]/BTM20_01325 [ecfT] + BTM20_01315 [ecfA1] + BTM20_01525 [bioY] + BTM20_01320 [ecfA2] (relation type not given)

Genes:
* BTM20_02300: ABC transporter substrate-binding protein [K15598]
* BTM20_02285: ABC transporter ATP-binding protein [K15600]
* BTM20_07710: molybdate ABC transporter substrate-binding protein [K02020]
* BTM20_07705: molybdenum ABC transporter permease subunit [K02018]
* BTM20_07105: Fe(3+) ABC transporter substrate-binding protein [K02012]
* BTM20_04375: ABC transporter permease [K02011]
* BTM20_07110: iron ABC transporter [K02011]
* BTM20_07115: ABC transporter [K02010; EC 7.2.2.7]
* BTM20_04535: spermidine/putrescine ABC transporter substrate-binding protein [K11069]
* BTM20_05555: spermidine/putrescine ABC transporter substrate-binding protein [K11069]
* BTM20_05560: spermidine/putrescine ABC transporter permease [K11070]
* BTM20_05565: ABC transporter permease [K11071]
* BTM20_05570: spermidine/putrescine ABC transporter ATP-binding protein [K11072; EC 7.6.2.11]
* BTM20_02270: glycine/betaine ABC transporter substrate-binding protein [K05845]
* BTM20_02275: hypothetical protein [K05847; EC 7.6.2.9]
* BTM20_03755: sugar ABC transporter ATP-binding protein [K10112; EC 7.5.2.-]
* BTM20_02690: ABC transporter substrate-binding protein [K17318]
* BTM20_02710: ABC transporter substrate-binding protein [K17318]
* BTM20_02670: sugar ABC transporter permease [K17319]
* BTM20_02675: sugar ABC transporter permease [K17320]
* BTM20_01520: carbohydrate ABC transporter substrate-binding protein [K10200]
* BTM20_01505: ABC transporter permease [K10201]
* BTM20_01510: ABC transporter [K10202]
* BTM20_04260: hypothetical protein [K07335]
* BTM20_04280: sugar ABC transporter permease [K23535]
* BTM20_04285: sugar ABC transporter permease [K23536]
* BTM20_04275: heme ABC transporter ATP-binding protein [K23537]
* BTM20_04225: D-ribose ABC transporter substrate-binding protein RbsB [K10439]
* BTM20_07240: hypothetical protein [K10439]
* BTM20_04220: ribose ABC transporter permease [K10440]
* BTM20_07235: ribose ABC transporter permease [K10440]
* BTM20_07230: D-xylose ABC transporter ATP-binding protein [K10441; EC 7.5.2.7]
* BTM20_04215: D-xylose ABC transporter ATP-binding protein [K10441; EC 7.5.2.7]
* BTM20_04210: D-ribose pyranase [K06726; EC 5.4.99.62]
* BTM20_08340: galactose ABC transporter substrate-binding protein [K10540]
* BTM20_08370: galactose ABC transporter substrate-binding protein [K10540]
* BTM20_08360: galactoside ABC transporter permease MglC [K10541]
* BTM20_08365: galactose/methyl galactoside ABC transporter ATP-binding protein MglA [K10542; EC 7.5.2.11]
* BTM20_06475: phosphate ABC transporter substrate-binding protein [K02040]
* BTM20_06480: phosphate ABC transporter permease subunit PstC [K02037]
* BTM20_06485: phosphate ABC transporter, permease protein PstA [K02038]
* BTM20_06490: phosphate ABC transporter ATP-binding protein [K02036; EC 7.3.2.1]
* BTM20_02425: amino acid ABC transporter [K23059]
* BTM20_02430: arginine ABC transporter permease [K17077]
* glnQ (BTM20_02435): glutamine ABC transporter ATP-binding protein [K23060; EC 7.4.2.1]
* BTM20_10795: methionine ABC transporter substrate-binding protein [K02073]
* BTM20_10800: methionine ABC transporter permease [K02072]
* BTM20_10805: methionine ABC transporter ATP-binding protein [K02071]
* BTM20_08560: peptide ABC transporter substrate-binding protein [K15580]
* BTM20_12520: hypothetical protein [K15580]
* BTM20_08580: peptide ABC transporter permease [K15581]
* BTM20_08575: diguanylate cyclase [K15582]
* BTM20_08570: peptide ABC transporter ATP-binding protein [K15583]
* BTM20_08565: peptide ABC transporter ATP-binding protein [K10823]
* BTM20_11820: ABC transporter substrate-binding protein [K09815]
* BTM20_04770: metal ABC transporter permease [K09816]
* BTM20_04775: metal ABC transporter ATP-binding protein [K09817; EC 7.2.2.20]
* BTM20_06150: cobalt ABC transporter substrate-binding protein CbiN [K02009]
* BTM20_06145: cobalamin biosynthesis protein CbiM [K02007]
* BTM20_06155: hypothetical protein [K02008]
* BTM20_01525: biotin transporter BioY [K03523]
* BTM20_09990: hypothetical protein [K16785]
* BTM20_01325: transporter [K16785]
* BTM20_01315: energy-coupling factor transporter ATPase [K16786; EC 7.-.-.-]
* BTM20_01320: energy-coupling factor transporter ATPase [K16787; EC 7.-.-.-]
* BTM20_00305: ABC transporter permease [K09696]
* BTM20_00310: ABC transporter [K09697; EC 7.2.2.4]
* BTM20_03380: hypothetical protein [K19084]
* BTM20_03375: bacteriocin ABC transporter ATP-binding protein [K19083]
* BTM20_01970: cell division protein FtsX [K09811]
* BTM20_01965: cell division ATP-binding protein FtsE [K09812]
* BTM20_07815: hypothetical protein [K16919]
* BTM20_07820: ABC transporter [K16921]
* BTM20_09960: ABC transporter [K18887]
* BTM20_09955: multidrug ABC transporter ATP-binding protein [K18888]

The pathway described above: ABC transporters - Clostridium chauvoei
KEGG pathway cchv02010
Class: Environmental Information Processing > Membrane transport
